Organism: Setaria viridis
Source: MapMan bin assignment (PLAZA 5.0)

Genes assigned to this bin (1):
- LOC117848988 (uncharacterized LOC117848988)

MapMan bin: Nucleotide metabolism > purines > salvage pathway > hypoxanthine/guanine phosphoribosyltransferase
Identifier: 6.1.3.2
Parent bin: Nucleotide metabolism > purines > salvage pathway
